Ribosome biogenesis in eukaryotes - Pendulispora albinea
KEGG pathway palj03008
Organism: Pendulispora albinea (Prokaryotes > Bacteria > Myxococcota > Pendulispora)
The steps and any description are KEGG's general ones. This genome's genes are matched to them by orthology.
Only part of this genome's gene assignments is listed here.
Class: Genetic Information Processing > Translation

## Genes
  rnc (LZC94_40265): ribonuclease III [K03685; EC 3.1.26.3]
